Mitochondrial fatty acid beta-oxidation in Drosophila persimilis

Class: Lipid metabolism. Proteins placed by automatic annotation (unreviewed entries).

Member: medium-chain acyl-CoA dehydrogenase (EC 1.3.8.7). Genes: Dper\GL25095 (Dper_GL25095, B4GQT6)
  a medium-chain 2,3-saturated fatty acyl-CoA + oxidized [electron-transfer flavoprotein] + H(+) = a medium-chain (2E)-enoyl-CoA + reduced [electron-transfer flavoprotein] [RHEA:14477]
